Organism: Cucumis sativus L.
Source: MapMan bin assignment (PLAZA 5.0)

Genes assigned to this bin (1):
- CsaV3_7G026060

MapMan bin: Chromatin organisation > post-translational histone modification > histone acetylation > NuA4 histone acetyltransferase complex > assembly platform > platform component EAF1
Identifier: 12.3.1.1.2.1
Parent bin: Chromatin organisation > post-translational histone modification > histone acetylation > NuA4 histone acetyltransferase complex > assembly platform
